Glycolysis in Saccharococcus thermophilus

Class: Carbohydrate degradation. Proteins placed by automatic annotation (unreviewed entries).

Sub-pathway: D-glyceraldehyde 3-phosphate and glycerone phosphate from D-glucose
Step 2 of 4: glucose-6-phosphate isomerase (EC 5.3.1.9). Genes: pgi (BDD39_000627, A0A846MCB1), pgi (BDD39_002730, A0A846MKT7)
  alpha-D-glucose 6-phosphate = beta-D-fructose 6-phosphate [RHEA:11816]
Step 3 of 4: 6-phosphofructokinase (EC 2.7.1.11). Genes: pfkA (BDD39_002227, A0A846MJB5)
  beta-D-fructose 6-phosphate + ATP = beta-D-fructose 1,6-bisphosphate + ADP + H(+) [RHEA:16109]

Sub-pathway: D-glyceraldehyde 3-phosphate from glycerone phosphate
Step 1 of 1: triose-phosphate isomerase (EC 5.3.1.1). Genes: tpiA (BDD39_000515, A0A846MIE6)
  D-glyceraldehyde 3-phosphate = dihydroxyacetone phosphate [RHEA:18585]

Sub-pathway: pyruvate from D-glyceraldehyde 3-phosphate
Step 2 of 5: phosphoglycerate kinase (EC 2.7.2.3). Genes: pgk (BDD39_000514, A0A846MHK0)
  (2R)-3-phosphoglycerate + ATP = (2R)-3-phospho-glyceroyl phosphate + ADP [RHEA:14801]
Step 3 of 5: phosphoglycerate mutase (2,3-diphosphoglycerate-dependent) (EC 5.4.2.11); phosphoglycerate mutase (2,3-diphosphoglycerate-independent) (EC 5.4.2.12). Genes: gpmI (BDD39_000516, A0A846M925)
  (2R)-2-phosphoglycerate = (2R)-3-phosphoglycerate [RHEA:15901]
Step 4 of 5: phosphopyruvate hydratase (EC 4.2.1.11). Genes: eno (BDD39_000517, A0A846MC07)
  (2R)-2-phosphoglycerate = phosphoenolpyruvate + H2O [RHEA:10164]
Step 5 of 5: pyruvate kinase (EC 2.7.1.40). Genes: BDD39_002226 (A0A846MJB0)
  pyruvate + ATP = phosphoenolpyruvate + ADP + H(+) [RHEA:18157]
